Protein modification > acetylation > NatA N-terminal acetylase complex > catalytic component NAA10
Setaria italica, MapMan bin assignment (PLAZA 5.0)

Identifier: 18.2.1.1
Parent bin: Protein modification > acetylation > NatA N-terminal acetylase complex

Genes assigned to this bin (1):
- Seita.7G254400
